Organism: Collinsella acetigenes. Proteins placed by automatic annotation (unreviewed entries).

Sub-pathway: ppGpp from GTP
Step 1 of 2: GTP diphosphokinase (EC 2.7.6.5). Genes: HF320_05935 (A0A7X9YIH6)
  GTP + ATP = guanosine 3'-diphosphate 5'-triphosphate + AMP [RHEA:22088]

Pathway: ppGpp biosynthesis (purine metabolism) in Collinsella acetigenes.
